Organism: Zeimonas arvi. Proteins placed by automatic annotation (unreviewed entries).

Member: methylisocitrate lyase (EC 4.1.3.30). Genes: prpB (FHP08_06425, A0A5C8P0U8)
  (2S,3R)-3-hydroxybutane-1,2,3-tricarboxylate = pyruvate + succinate [RHEA:16809]

Pathway: propanoate degradation (organic acid metabolism) in Zeimonas arvi.
